One subsystem of iIN800 (YeastsModels), a genome-scale metabolic model of Saccharomyces cerevisiae S288C: 53 reactions and 29 genes.

1. Aldehyde dehydrogenase [NAD(P)+] 1, EC 1.2.1.5
   acetaldehyde_C2H4O + NAD(+)_C21H27N7O14P2 => acetate_C2H4O2 + NADH_C21H29N7O14P2  (cytosol)
   Genes: ALD2

2. Aldehyde dehydrogenase [NAD(P)+] 2, EC 1.2.1.5
   acetaldehyde_C2H4O + NAD(+)_C21H27N7O14P2 => acetate_C2H4O2 + NADH_C21H29N7O14P2  (cytosol)
   Genes: ALD3

3. Potassium-activated aldehyde dehydrogenase, mitochondrial, EC 1.2.1.3
   acetaldehyde_C2H4O + NAD(+)_C21H27N7O14P2 => acetate_C2H4O2 + NADH_C21H29N7O14P2  (mitochondrion)
   Genes: ALD4

4. Potassium-activated aldehyde dehydrogenase, mitochondrial, EC 1.2.1.3
   acetaldehyde_C2H4O + NADP(+)_C21H28N7O17P3 => acetate_C2H4O2 + NADPH_C21H30N7O17P3  (mitochondrion)
   Genes: ALD4

5. Aldehyde dehydrogenase 5, mitochondrial, EC 1.2.1.3
   acetaldehyde_C2H4O + NADP(+)_C21H28N7O17P3 => acetate_C2H4O2 + NADPH_C21H30N7O17P3  (mitochondrion)
   Genes: ALD5

6. Probable amidase, EC 3.5.1.4
   2-phenylacetamide_C8H9NO => NH3_H3N + phenylacetic acid_C8H8O2  (cytosol)
   Genes: AMD2

7. Probable amidase, EC 3.5.1.4
   indole-3-acetamide_C10H10N2O => indole-3-acetate_C10H9NO2 + NH3_H3N  (cytosol)
   Genes: AMD2

8. Phospho-2-keto-3-deoxyheptonate aldolase, EC 2.5.1.54
   D-erythrose 4-phosphate_C4H9O7P + phosphoenolpyruvate_C3H5O6P => 2-dehydro-3-deoxy-D-arabino-heptonate 7-phosphate_C7H13O10P + phosphate_H3O4P  (cytosol)
   Genes: ARO3

9. 3-dehydroquinate synthase, EC 4.2.3.4
   2-dehydro-3-deoxy-D-arabino-heptonate 7-phosphate_C7H13O10P => 3-dehydroquinate_C7H10O6 + phosphate_H3O4P  (cytosol)
   Genes: ARO1

10. 3-dehydroquinate dehydratase, EC 4.2.1.10
   3-dehydroquinate_C7H10O6 => 3-dehydroshikimate_C7H8O5  (cytosol)
   Genes: ARO1

11. Shikimate dehydrogenase, EC 1.1.1.25
   3-dehydroshikimate_C7H8O5 + NADPH_C21H30N7O17P3 => NADP(+)_C21H28N7O17P3 + shikimate_C7H10O5  (cytosol)
   Genes: ARO1

12. Magnesium-activated aldehyde dehydrogenase, cytosolic, EC 1.2.1.3
   acetaldehyde_C2H4O + NADP(+)_C21H28N7O17P3 => acetate_C2H4O2 + NADPH_C21H30N7O17P3  (cytosol)
   Genes: ALD6

13. Hypothetical enzyme, EC 1.5.1.-
   2-aminomuconate_C6H7NO4 + NADPH_C21H30N7O17P3 => 2-oxoadipate_C6H8O5 + NADP(+)_C21H28N7O17P3 + NH3_H3N  (cytosol)

14. Prephenate dehydrogenase [NADP+], EC 1.3.1.13
   NADP(+)_C21H28N7O17P3 + prephenate_C10H10O6 => 3-(4-hydroxyphenyl)pyruvate_C9H8O4 + CO2_CO2 + NADPH_C21H30N7O17P3  (cytosol)
   Genes: TYR1

15. Kynurenine 3-monooxygenase, EC 1.14.13.9
   L-kynurenine_C10H12N2O3 + NADPH_C21H30N7O17P3 + oxygen_O => 3-hydroxykynurenine_C10H12N2O4 + NADP(+)_C21H28N7O17P3  (cytosol)
   Genes: BNA4

16. Kynureninase, EC 3.7.1.3
   3-hydroxykynurenine_C10H12N2O4 => 3-hydroxyanthranilate_C7H7NO3 + L-alanine_C3H7NO2  (cytosol)
   Genes: BNA5

17. 3-hydroxyanthranilate 3,4-dioxygenase, EC 1.13.11.6
   3-hydroxyanthranilate_C7H7NO3 + oxygen_O => 2-amino-3-carboxymuconate semialdehyde_C7H7NO5  (cytosol)
   Genes: BNA1

18. Picolinic acid decarboxylase, EC 4.1.1.45
   2-amino-3-carboxymuconate semialdehyde_C7H7NO5 => 2-aminomuconic 6-semialdehyde_C6H7NO3 + CO2_CO2  (cytosol)

19. Hypothetical enzyme, EC 1.2.1.32
   2-aminomuconic 6-semialdehyde_C6H7NO3 + NAD(+)_C21H27N7O14P2 => 2-aminomuconate_C6H7NO4 + NADH_C21H29N7O14P2  (cytosol)

20. Aspartate aminotransferase, mitochondrial, EC 2.6.1.1
   3-(4-hydroxyphenyl)pyruvate_C9H8O4 + L-glutamate_C5H9NO4 <=> 2-oxoglutarate_C5H6O5 + L-tyrosine_C9H11NO3  (cytosol)
   Genes: AAT1

21. Aspartate aminotransferase, cytoplasmic, EC 2.6.1.1
   3-(4-hydroxyphenyl)pyruvate_C9H8O4 + L-glutamate_C5H9NO4 <=> 2-oxoglutarate_C5H6O5 + L-tyrosine_C9H11NO3  (cytosol)
   Genes: AAT2

22. Aromatic amino acid aminotransferase 2, EC 2.6.1.-
   L-glutamate_C5H9NO4 + phenylpyruvate_C9H8O3 <=> 2-oxoglutarate_C5H6O5 + L-phenylalanine_C9H11NO2  (cytosol)
   Genes: ARO9

23. Aromatic amino acid aminotransferase 1, EC 2.6.1.-
   3-(4-hydroxyphenyl)pyruvate_C9H8O4 + L-glutamate_C5H9NO4 => 2-oxoglutarate_C5H6O5 + L-tyrosine_C9H11NO3  (cytosol)
   Genes: ARO8

24. Aromatic amino acid aminotransferase 2, EC 2.6.1.-
   3-(4-hydroxyphenyl)pyruvate_C9H8O4 + L-glutamate_C5H9NO4 => 2-oxoglutarate_C5H6O5 + L-tyrosine_C9H11NO3  (cytosol)
   Genes: ARO9

25. 4-hydroxyphenylpyruvate dioxygenase, EC 1.3.11.27
   3-(4-hydroxyphenyl)pyruvate_C9H8O4 + oxygen_O => CO2_CO2 + homogentisate_C8H8O4  (cytosol)

26. Homogentisate 1,2-dioxygenase, EC 1.13.11.5
   homogentisate_C8H8O4 + oxygen_O => 4-maleylacetoacetate_C8H8O6  (cytosol)

27. Maleyl-acetoacetate isomerase, EC 5.2.1.2
   4-maleylacetoacetate_C8H8O6 => 4-fumarylacetoacetate_C8H8O6  (cytosol)

28. Fumarylacetoacetase, EC 3.7.1.2
   4-fumarylacetoacetate_C8H8O6 => acetoacetate_C4H6O3 + fumarate_C4H4O4  (cytosol)

29. Shikimate kinase, EC 2.7.1.71
   ATP_C10H16N5O13P3 + shikimate_C7H10O5 => ADP_C10H15N5O10P2 + shikimate 3-phosphate_C7H11O8P  (cytosol)
   Genes: ARO1

30. 3-phosphoshikimate 1-carboxyvinyltransferase, EC 2.5.1.19
   phosphoenolpyruvate_C3H5O6P + shikimate 3-phosphate_C7H11O8P => 5-O-(1-carboxyvinyl)-3-phosphoshikimate_C10H13O10P + phosphate_H3O4P  (cytosol)
   Genes: ARO1

31. Chorismate synthase, EC 4.2.3.5
   5-O-(1-carboxyvinyl)-3-phosphoshikimate_C10H13O10P => chorismate_C10H10O6 + phosphate_H3O4P  (cytosol)
   Genes: ARO2

32. Chorismate mutase, EC 5.4.99.5
   chorismate_C10H10O6 => prephenate_C10H10O6  (cytosol)
   Genes: ARO7

33. Prephenate dehydratase, EC 4.2.1.51
   prephenate_C10H10O6 => CO2_CO2 + phenylpyruvate_C9H8O3  (cytosol)
   Genes: PHA2

34. Prephanate dehydrogenase, EC 1.3.1.12
   NAD(+)_C21H27N7O14P2 + prephenate_C10H10O6 => 3-(4-hydroxyphenyl)pyruvate_C9H8O4 + CO2_CO2 + NADH_C21H29N7O14P2  (cytosol)

35. Anthranilate synthase component 1, EC 4.1.3.27
   chorismate_C10H10O6 + L-glutamine_C5H10N2O3 => anthranilate_C7H7NO2 + L-glutamate_C5H9NO4 + pyruvate_C3H4O3  (cytosol)
   Genes: TRP2

36. Anthranilate phosphoribosyltransferase, EC 2.4.2.18
   5-phospho-alpha-D-ribose 1-diphosphate_C5H13O14P3 + anthranilate_C7H7NO2 => N-(5-phospho-D-ribosyl)anthranilate_C12H16NO9P + diphosphate_H4O7P2  (cytosol)
   Genes: TRP4

37. N-(5'-phosphoribosyl)anthranilate isomerase, EC 5.3.1.24
   N-(5-phospho-D-ribosyl)anthranilate_C12H16NO9P => 1-(2-carboxyphenylamino)-1-deoxy-D-ribulose 5-phosphate_C12H16NO9P  (cytosol)
   Genes: TRP1

38. Indole-3-glycerol phosphate synthase, EC 4.1.1.48
   1-(2-carboxyphenylamino)-1-deoxy-D-ribulose 5-phosphate_C12H16NO9P => CO2_CO2 + 1-(indol-3-yl)glycerol 3-phosphate_C11H14NO6P  (cytosol)
   Genes: TRP3

39. Tryptophan synthase, EC 4.2.1.20
   1-(indol-3-yl)glycerol 3-phosphate_C11H14NO6P + L-serine_C3H7NO3 => D-glyceraldehyde 3-phosphate_C3H7O6P + L-tryptophan_C11H12N2O2  (cytosol)
   Genes: TRP5

40. Indoleamine 2,3-dioxygenase family protein, EC 1.13.11.-
   L-tryptophan_C11H12N2O2 + oxygen_O => L-formylkynurenine_C11H12N2O4  (cytosol)
   Genes: BNA2

41. Kynurenine formamidase, EC 3.5.1.9
   L-formylkynurenine_C11H12N2O4 => formate_CH2O2 + L-kynurenine_C10H12N2O3  (cytosol)

42. Kynureninase, EC 3.7.1.3
   L-kynurenine_C10H12N2O3 => anthranilate_C7H7NO2 + L-alanine_C3H7NO2  (cytosol)
   Genes: BNA5

43. Glutamine amidotransferase, EC 4.1.3.27
   chorismate_C10H10O6 + L-glutamine_C5H10N2O3 => anthranilate_C7H7NO2 + L-glutamate_C5H9NO4 + pyruvate_C3H4O3  (cytosol)
   Genes: TRP3

44. Anthranilate synthase component 2
   chorismate_C10H10O6 => 4-hydroxybenzoate_C7H6O3 + pyruvate_C3H4O3  (cytosol)
   Genes: TRP3

45. Phospho-2-keto-3-deoxyheptonate aldolase, EC 2.5.1.54
   D-erythrose 4-phosphate_C4H9O7P + phosphoenolpyruvate_C3H5O6P => 2-dehydro-3-deoxy-D-arabino-heptonate 7-phosphate_C7H13O10P + phosphate_H3O4P  (cytosol)
   Genes: ARO4

46. Diamine transaminase, EC 2.6.1.29
   acetyl-CoA_C23H38N7O17P3S + spermidine_C7H19N3 => coenzyme A_C21H36N7O16P3S + N1-acetylspermidine_C9H21N3O  (cytosol)

47. Polyamine oxidase, EC 1.5.3.11
   N1-acetylspermidine_C9H21N3O + oxygen_O => 3-aminopropanal_C3H7NO + hydrogen peroxide_H2O2 + N-acetylputrescine_C6H14N2O  (cytosol)

48. Peroxisomal catalase A, EC 1.11.1.6
   2 hydrogen peroxide_H2O2 => oxygen_O  (cytosol)
   Genes: CTA1

49. Polyamine oxidase, EC 1.5.3.11
   N-acetylputrescine_C6H14N2O + oxygen_O => 3-aminopropanal_C3H7NO + 4-aminobutanal_C4H9NO + hydrogen peroxide_H2O2  (cytosol)

50. Catalase T, EC 1.11.1.6
   2 hydrogen peroxide_H2O2 => oxygen_O  (cytosol)
   Genes: CTT1

51. Polyamine oxidase, EC 1.5.3.11
   N1-acetylspermine_C12H28N4O + oxygen_O => 3-aminopropanal_C3H7NO + hydrogen peroxide_H2O2 + N1-acetylspermidine_C9H21N3O  (cytosol)

52. Diamine transaminase, EC 2.6.1.29
   acetyl-CoA_C23H38N7O17P3S + spermine_C10H26N4 => coenzyme A_C21H36N7O16P3S + N1-acetylspermine_C12H28N4O  (cytosol)

53. Inositol monophosphatase 2, EC 3.1.3.25
   1D-myo-inositol 3-phosphate_C6H13O9P => myo-inositol_C6H12O6 + phosphate_H3O4P  (cytosol)
   Genes: INM2

Subsystem: Phenylalanine, tyrosine, and tryptophan biosynthesis (aromatic amino acids)